FGF3
Organism: Ovis aries

Receptors in cell-cell communication lists:
FGFR1: listed by ConnectomeDB2025; inferred from the human pair; PMID 7592624, 8663044
FGFR2: listed by ConnectomeDB2025; inferred from the human pair; PMID 7592624, 8663044
FGFRL1: listed by ConnectomeDB2025; inferred from the human pair; PMID 19920134